MapMan bin: Coenzyme metabolism > prenylquinone biosynthesis > ubiquinone biosynthesis
Species: Cucumis sativus L.
Database: MapMan bin assignment (PLAZA 5.0)
Identifier: 7.8.3
Parent bin: Coenzyme metabolism > prenylquinone biosynthesis
Child terms with annotated genes: Coenzyme metabolism > prenylquinone biosynthesis > ubiquinone biosynthesis > 4-hydroxybenzoate:polyprenyl diphosphate transferase (COQ2) (1); Coenzyme metabolism > prenylquinone biosynthesis > ubiquinone biosynthesis > hexaprenyldihydroxybenzoate O-methyltransferase (COQ3) (1); Coenzyme metabolism > prenylquinone biosynthesis > ubiquinone biosynthesis > C-methyltransferase (COQ5) (1); Coenzyme metabolism > prenylquinone biosynthesis > ubiquinone biosynthesis > hydroxylase (COQ6) (1)

Coenzyme metabolism > prenylquinone biosynthesis > ubiquinone biosynthesis > 4-hydroxybenzoate:polyprenyl diphosphate transferase (COQ2) (1):
CsaV3_3G031430

Coenzyme metabolism > prenylquinone biosynthesis > ubiquinone biosynthesis > hexaprenyldihydroxybenzoate O-methyltransferase (COQ3) (1):
CsaV3_6G015650

Coenzyme metabolism > prenylquinone biosynthesis > ubiquinone biosynthesis > C-methyltransferase (COQ5) (1):
CsaV3_1G012970

Coenzyme metabolism > prenylquinone biosynthesis > ubiquinone biosynthesis > hydroxylase (COQ6) (1):
- CsaV3_4G006210
